Organism: Thellungiella parvula
Source: PlantRegMap
Method: promoter scan with the factor's binding motif, no further support

Genes with the motif in their promoter (1739):
Tp1g00140, Tp1g00150, Tp1g00160, Tp1g00420, Tp1g00510, Tp1g00530, Tp1g00570, Tp1g00600, Tp1g00630, Tp1g00670, Tp1g00810, Tp1g01330, Tp1g01620, Tp1g01650, Tp1g01660, Tp1g01730, Tp1g01760, Tp1g01880, Tp1g01890, Tp1g01980, Tp1g02080, Tp1g02420, Tp1g02540, Tp1g02640, Tp1g02700,
Tp1g02920, Tp1g03030, Tp1g03380, Tp1g03560, Tp1g03570, Tp1g03750, Tp1g03860, Tp1g03880, Tp1g03980, Tp1g04120, Tp1g04140, Tp1g04240, Tp1g04310, Tp1g04380, Tp1g04440, Tp1g04610, Tp1g04630, Tp1g04700, Tp1g04720, Tp1g04790, Tp1g04830, Tp1g04840, Tp1g04890, Tp1g05410, Tp1g05450,
Tp1g05460, Tp1g05500, Tp1g05980, Tp1g05990, Tp1g06300, Tp1g06630, Tp1g06650, Tp1g06900, Tp1g07010, Tp1g07200, Tp1g07340, Tp1g07540, Tp1g07650, Tp1g07780, Tp1g07930, Tp1g08080, Tp1g08190, Tp1g08290, Tp1g08300, Tp1g08350, Tp1g08370, Tp1g08460, Tp1g08600, Tp1g08650, Tp1g08660,
Tp1g08730, Tp1g08750, Tp1g08820, Tp1g09060, Tp1g09310, Tp1g09340, Tp1g09430, Tp1g09840, Tp1g09850, Tp1g09890, Tp1g10280, Tp1g10290, Tp1g10370, Tp1g10560, Tp1g10670, Tp1g10800, Tp1g11020, Tp1g11150, Tp1g11190, Tp1g11300, Tp1g11440, Tp1g11830, Tp1g11840, Tp1g11910, Tp1g12020,
Tp1g12070, Tp1g12110, Tp1g12160, Tp1g12320, Tp1g12380, Tp1g12670, Tp1g12870, Tp1g12880, Tp1g12930, Tp1g12950, Tp1g12990, Tp1g13020, Tp1g13150, Tp1g13180, Tp1g13200, Tp1g13290, Tp1g13300, Tp1g13310, Tp1g13440, Tp1g13450, Tp1g13520, Tp1g13670, Tp1g13710, Tp1g13770, Tp1g13840,
Tp1g14330, Tp1g14580, Tp1g14940, Tp1g14950, Tp1g15040, Tp1g15160, Tp1g15200, Tp1g15470, Tp1g15580, Tp1g15870, Tp1g15890, Tp1g15910, Tp1g16040, Tp1g16150, Tp1g16630, Tp1g16650, Tp1g16910, Tp1g17530, Tp1g17680, Tp1g17870, Tp1g17980, Tp1g18290, Tp1g18340, Tp1g18370, Tp1g18380,
Tp1g18580, Tp1g18670, Tp1g18760, Tp1g18910, Tp1g19000, Tp1g19120, Tp1g19320, Tp1g19440, Tp1g19460, Tp1g19660, Tp1g19680, Tp1g19760, Tp1g19790, Tp1g19820, Tp1g20160, Tp1g20220, Tp1g20350, Tp1g20410, Tp1g20480, Tp1g20540, Tp1g20690, Tp1g20810, Tp1g21130, Tp1g21180, Tp1g21190,
Tp1g21410, Tp1g21620, Tp1g21640, Tp1g21720, Tp1g21740, Tp1g21770, Tp1g21920, Tp1g22000, Tp1g22170, Tp1g22360, Tp1g22680, Tp1g22850, Tp1g23410, Tp1g23420, Tp1g23560, Tp1g23660, Tp1g23780, Tp1g23910, Tp1g24160, Tp1g24300, Tp1g24690, Tp1g24710, Tp1g25000, Tp1g25150, Tp1g25610,
Tp1g25710, Tp1g25790, Tp1g25930, Tp1g26180, Tp1g26200, Tp1g26240, Tp1g26540, Tp1g26980, Tp1g26990, Tp1g27150, Tp1g27180, Tp1g27330, Tp1g27620, Tp1g27670, Tp1g27820, Tp1g27920, Tp1g27980, Tp1g28000, Tp1g28390, Tp1g28530, Tp1g28570, Tp1g29650, Tp1g29800, Tp1g29830, Tp1g29900,
Tp1g30260, Tp1g32320, Tp1g33230, Tp1g33980, Tp1g34160, Tp1g34340, Tp1g34400, Tp1g34540, Tp1g34610, Tp1g34900, Tp1g35210, Tp1g35310, Tp1g35450, Tp1g35550, Tp1g35580, Tp1g36070, Tp1g36200, Tp1g36310, Tp1g36630, Tp1g36740, Tp1g37110, Tp1g37130, Tp1g37160, Tp1g37180, Tp1g37200,
Tp1g37300, Tp1g37330, Tp1g37410, Tp1g37450, Tp1g37550, Tp1g37890, Tp1g38050, Tp1g38270, Tp1g38370, Tp1g38430, Tp1g38520, Tp1g38640, Tp1g38900, Tp1g39050, Tp1g39300, Tp1g39560, Tp1g39610, Tp1g39890, Tp1g39900, Tp1g39920, Tp1g40290, Tp1g40520, Tp1g40660, Tp1g40680, Tp1g41000,
Tp1g41180, Tp1g41430, Tp1g41500, Tp1g41690, Tp2g00010, Tp2g00110, Tp2g00610, Tp2g00790, Tp2g00930, Tp2g01180, Tp2g01310, Tp2g01510, Tp2g01820, Tp2g01930, Tp2g02130, Tp2g02170, Tp2g02240, Tp2g02770, Tp2g02860, Tp2g02970, Tp2g03160, Tp2g03270, Tp2g03490, Tp2g03500, Tp2g03510,
Tp2g03590, Tp2g03610, Tp2g03780, Tp2g03830, Tp2g03900, Tp2g03910, Tp2g04130, Tp2g04470, Tp2g04540, Tp2g04680, Tp2g04710, Tp2g04820, Tp2g05470, Tp2g05670, Tp2g05690, Tp2g05840, Tp2g05910, Tp2g06210, Tp2g06560, Tp2g06680, Tp2g07010, Tp2g07170, Tp2g07360, Tp2g07500, Tp2g07540,
Tp2g07610, Tp2g07620, Tp2g07720, Tp2g08030, Tp2g08060, Tp2g08500, Tp2g08530, Tp2g08710, Tp2g08980, Tp2g09050, Tp2g09180, Tp2g09290, Tp2g09350, Tp2g09370, Tp2g09410, Tp2g09510, Tp2g09580, Tp2g09920, Tp2g09960, Tp2g10450, Tp2g10480, Tp2g10660, Tp2g10760, Tp2g10890, Tp2g11010,
Tp2g11200, Tp2g11260, Tp2g11310, Tp2g11360, Tp2g11870, Tp2g11880, Tp2g12000, Tp2g12110, Tp2g12260, Tp2g12450, Tp2g12470, Tp2g12480, Tp2g12650, Tp2g12710, Tp2g13130, Tp2g13200, Tp2g13350, Tp2g13440, Tp2g13490, Tp2g13520, Tp2g13530, Tp2g13710, Tp2g13920, Tp2g14080, Tp2g14090,
Tp2g14270, Tp2g14330, Tp2g15050, Tp2g15220, Tp2g15230, Tp2g15280, Tp2g15290, Tp2g15590, Tp2g15670, Tp2g15680, Tp2g15920, Tp2g15950, Tp2g15960, Tp2g16020, Tp2g16490, Tp2g16520, Tp2g16590, Tp2g16630, Tp2g16970, Tp2g17020, Tp2g17050, Tp2g17120, Tp2g17250, Tp2g17410, Tp2g17440,
Tp2g17480, Tp2g17560, Tp2g17660, Tp2g17780, Tp2g17940, Tp2g18170, Tp2g18240, Tp2g18400, Tp2g18530, Tp2g18680, Tp2g18690, Tp2g18850, Tp2g19010, Tp2g19200, Tp2g19360, Tp2g19680, Tp2g19720, Tp2g19790, Tp2g19930, Tp2g20040, Tp2g20150, Tp2g20250, Tp2g20310, Tp2g20720, Tp2g20970,
Tp2g21050, Tp2g21060, Tp2g21070, Tp2g21150, Tp2g21210, Tp2g21260, Tp2g21680, Tp2g21690, Tp2g21750, Tp2g21940, Tp2g22310, Tp2g22330, Tp2g22890, Tp2g22900, Tp2g23150, Tp2g23230, Tp2g23280, Tp2g23580, Tp2g23650, Tp2g23790, Tp2g23940, Tp2g23950, Tp2g24070, Tp2g24160, Tp2g24290,
Tp2g24440, Tp2g24600, Tp2g24630, Tp2g24640, Tp2g24680, Tp2g24720, Tp2g24770, Tp2g24830, Tp2g25100, Tp2g25140, Tp2g25340, Tp2g25350, Tp2g25430, Tp2g25680, Tp2g25910, Tp2g26020, Tp2g26070, Tp2g26250, Tp2g26500, Tp2g26540, Tp2g26670, Tp2g27000, Tp2g27070, Tp2g27120, Tp2g27280,
Tp2g27300, Tp2g27410, Tp2g27700, Tp2g27920, Tp2g28130, Tp2g28270, Tp2g28360, Tp2g28370, Tp2g28480, Tp2g28520, Tp2g28550, Tp2g28590, Tp2g28830, Tp2g28930, Tp2g29030, Tp2g29040, Tp2g29090, Tp2g29180, Tp2g29190, Tp2g29380, Tp2g29410, Tp2g29470, Tp2g29490, Tp2g29560, Tp2g29570,
Tp2g29740, Tp2g29780, Tp2g29830, Tp2g29900, Tp2g30050, Tp2g30060, Tp2g30280, Tp2g30350, Tp2g30380, Tp2g30630, Tp2g30640, Tp2g30650, Tp2g30660, Tp2g30760, Tp3g00120, Tp3g00300, Tp3g00780, Tp3g00790, Tp3g00890, Tp3g00900, Tp3g00930, Tp3g01180, Tp3g01290, Tp3g01610, Tp3g01770,
Tp3g01780, Tp3g01800, Tp3g01930, Tp3g01960, Tp3g02080, Tp3g02120, Tp3g02230, Tp3g02280, Tp3g02300, Tp3g02760, Tp3g02780, Tp3g02790, Tp3g02950, Tp3g03330, Tp3g03340, Tp3g03490, Tp3g03590, Tp3g03720, Tp3g03880, Tp3g04040, Tp3g04120, Tp3g04300, Tp3g04310, Tp3g04390, Tp3g04400,
Tp3g04530, Tp3g04540, Tp3g04570, Tp3g04640, Tp3g04700, Tp3g04770, Tp3g04800, Tp3g04880, Tp3g05070, Tp3g05090, Tp3g05110, Tp3g05210, Tp3g05290, Tp3g05330, Tp3g05390, Tp3g05450, Tp3g05600, Tp3g05630, Tp3g05660, Tp3g05990, Tp3g06000, Tp3g06010, Tp3g06080, Tp3g06300, Tp3g06550,
Tp3g06600, Tp3g06870, Tp3g06900, Tp3g06950, Tp3g06990, Tp3g07010, Tp3g07020, Tp3g07110, Tp3g07130, Tp3g07410, Tp3g07480, Tp3g07740, Tp3g07860, Tp3g07900, Tp3g07950, Tp3g08100, Tp3g08170, Tp3g08230, Tp3g08240, Tp3g08320, Tp3g08360, Tp3g08370, Tp3g08700, Tp3g08740, Tp3g08750,
Tp3g08830, Tp3g09440, Tp3g09460, Tp3g09470, Tp3g09580, Tp3g09590, Tp3g09650, Tp3g09760, Tp3g09800, Tp3g09960, Tp3g09990, Tp3g10070, Tp3g10080, Tp3g10280, Tp3g10410, Tp3g10420, Tp3g10430, Tp3g10720, Tp3g10760, Tp3g10870, Tp3g10920, Tp3g11220, Tp3g11250, Tp3g11380, Tp3g11490,
Tp3g11550, Tp3g11590, Tp3g11720, Tp3g11740, Tp3g11940, Tp3g12260, Tp3g12360, Tp3g12390, Tp3g12480, Tp3g12690, Tp3g12700, Tp3g12760, Tp3g12860, Tp3g12910, Tp3g13150, Tp3g13430, Tp3g13460, Tp3g13710, Tp3g13720, Tp3g13880, Tp3g13910, Tp3g13950, Tp3g14140, Tp3g14220, Tp3g14380,
Tp3g14450, Tp3g14640, Tp3g14830, Tp3g14970, Tp3g15080, Tp3g15150, Tp3g15170, Tp3g15380, Tp3g15390, Tp3g15460, Tp3g15510, Tp3g15960, Tp3g15970, Tp3g16180, Tp3g16550, Tp3g16680, Tp3g16910, Tp3g17180, Tp3g17570, Tp3g17590, Tp3g17760, Tp3g18240, Tp3g18380, Tp3g18400, Tp3g18410,
Tp3g18500, Tp3g18800, Tp3g18820, Tp3g19030, Tp3g19170, Tp3g19380, Tp3g19400, Tp3g19660, Tp3g19710, Tp3g20120, Tp3g20590, Tp3g20610, Tp3g20650, Tp3g20780, Tp3g20800, Tp3g20840, Tp3g20850, Tp3g21010, Tp3g21080, Tp3g21180, Tp3g21200, Tp3g21760, Tp3g21920, Tp3g22120, Tp3g22130,
Tp3g22150, Tp3g22950, Tp3g22990, Tp3g23190, Tp3g23340, Tp3g23400, Tp3g23610, Tp3g23960, Tp3g24210, Tp3g24230, Tp3g24330, Tp3g24440, Tp3g24670, Tp3g26830, Tp3g26880, Tp3g26900, Tp3g26950, Tp3g27080, Tp3g27450, Tp3g27540, Tp3g28220, Tp3g28530, Tp3g28570, Tp3g28610, Tp3g29340,
Tp3g29350, Tp3g29570, Tp3g29670, Tp3g29990, Tp3g30330, Tp3g30410, Tp3g30630, Tp3g30640, Tp3g30670, Tp3g30680, Tp3g30720, Tp3g30790, Tp3g31150, Tp3g31290, Tp3g31620, Tp3g32220, Tp3g32260, Tp3g32320, Tp3g32560, Tp3g32580, Tp3g32820, Tp3g32910, Tp3g33200, Tp3g33340, Tp3g33370,
Tp3g33460, Tp3g33580, Tp3g33760, Tp3g33820, Tp3g33870, Tp3g33920, Tp4g00150, Tp4g00440, Tp4g00450, Tp4g00560, Tp4g00670, Tp4g00680, Tp4g00870, Tp4g00880, Tp4g00890, Tp4g01410, Tp4g01500, Tp4g02210, Tp4g02410, Tp4g02510, Tp4g02550, Tp4g02850, Tp4g02980, Tp4g03250, Tp4g03750,
Tp4g03800, Tp4g03960, Tp4g04080, Tp4g04130, Tp4g04310, Tp4g04360, Tp4g04430, Tp4g04460, Tp4g04690, Tp4g04780, Tp4g04790, Tp4g05010, Tp4g05180, Tp4g05330, Tp4g05560, Tp4g05810, Tp4g05860, Tp4g05960, Tp4g06290, Tp4g06680, Tp4g07370, Tp4g08270, Tp4g08590, Tp4g09230, Tp4g09380,
Tp4g10000, Tp4g10410, Tp4g10590, Tp4g10680, Tp4g10750, Tp4g10820, Tp4g10860, Tp4g10950, Tp4g10960, Tp4g11190, Tp4g11290, Tp4g11330, Tp4g11410, Tp4g11670, Tp4g11700, Tp4g11920, Tp4g12270, Tp4g12580, Tp4g12640, Tp4g12660, Tp4g13220, Tp4g13390, Tp4g13440, Tp4g13470, Tp4g13600,
Tp4g13710, Tp4g13950, Tp4g14020, Tp4g14120, Tp4g14600, Tp4g14670, Tp4g14700, Tp4g15050, Tp4g15200, Tp4g15240, Tp4g15280, Tp4g15320, Tp4g15440, Tp4g15560, Tp4g15620, Tp4g15670, Tp4g15710, Tp4g15880, Tp4g15910, Tp4g16220, Tp4g16440, Tp4g16500, Tp4g16520, Tp4g16720, Tp4g16730,
Tp4g16940, Tp4g17000, Tp4g17570, Tp4g17780, Tp4g17900, Tp4g18070, Tp4g18270, Tp4g18410, Tp4g18550, Tp4g18600, Tp4g18610, Tp4g18620, Tp4g18670, Tp4g18720, Tp4g18860, Tp4g19200, Tp4g19440, Tp4g19580, Tp4g19760, Tp4g19790, Tp4g19870, Tp4g20140, Tp4g20250, Tp4g20560, Tp4g21150,
Tp4g21200, Tp4g21430, Tp4g21610, Tp4g21870, Tp4g22110, Tp4g22120, Tp4g22210, Tp4g22240, Tp4g22410, Tp4g22420, Tp4g22470, Tp4g22500, Tp4g22760, Tp4g22930, Tp4g22980, Tp4g22990, Tp4g23060, Tp4g23140, Tp4g23150, Tp4g23210, Tp4g23320, Tp4g23450, Tp4g23460, Tp4g23490, Tp4g23750,
Tp4g24300, Tp4g24650, Tp4g24740, Tp4g24820, Tp4g24950, Tp4g25210, Tp4g25250, Tp4g25510, Tp4g26230, Tp4g26310, Tp4g26670, Tp4g26740, Tp4g26840, Tp4g27000, Tp4g27190, Tp4g27210, Tp4g27270, Tp4g27490, Tp4g27690, Tp4g27710, Tp4g27820, Tp4g27850, Tp4g27900, Tp4g27930, Tp4g27940,
Tp4g27970, Tp4g28010, Tp4g28090, Tp4g28570, Tp4g29100, Tp4g29180, Tp4g29510, Tp4g29660, Tp4g29760, Tp4g29780, Tp4g29860, Tp4g29930, Tp5g00270, Tp5g00330, Tp5g00350, Tp5g00390, Tp5g00550, Tp5g00930, Tp5g01110, Tp5g01210, Tp5g01250, Tp5g01310, Tp5g01350, Tp5g01390, Tp5g01470,
Tp5g01700, Tp5g01720, Tp5g01730, Tp5g02150, Tp5g02370, Tp5g02420, Tp5g02470, Tp5g02710, Tp5g02740, Tp5g02860, Tp5g02950, Tp5g02980, Tp5g03020, Tp5g03320, Tp5g03450, Tp5g03880, Tp5g03900, Tp5g03940, Tp5g03950, Tp5g04080, Tp5g04200, Tp5g04210, Tp5g04320, Tp5g04670, Tp5g04910,
Tp5g05300, Tp5g05310, Tp5g05580, Tp5g05590, Tp5g05660, Tp5g05810, Tp5g05970, Tp5g06090, Tp5g06190, Tp5g06270, Tp5g06280, Tp5g06660, Tp5g06740, Tp5g06890, Tp5g07010, Tp5g07060, Tp5g07210, Tp5g07380, Tp5g07400, Tp5g07420, Tp5g07800, Tp5g08220, Tp5g08370, Tp5g08400, Tp5g08460,
Tp5g08480, Tp5g08660, Tp5g08690, Tp5g08720, Tp5g08790, Tp5g08840, Tp5g08880, Tp5g09020, Tp5g09110, Tp5g09370, Tp5g09480, Tp5g09500, Tp5g09510, Tp5g09550, Tp5g09870, Tp5g09920, Tp5g10020, Tp5g10140, Tp5g10360, Tp5g10390, Tp5g10490, Tp5g10500, Tp5g10590, Tp5g10640, Tp5g10670,
Tp5g10720, Tp5g10770, Tp5g11110, Tp5g11430, Tp5g11530, Tp5g11560, Tp5g11820, Tp5g12010, Tp5g12040, Tp5g12210, Tp5g12410, Tp5g12720, Tp5g12750, Tp5g13260, Tp5g13670, Tp5g13720, Tp5g13910, Tp5g14020, Tp5g14190, Tp5g14280, Tp5g14330, Tp5g14420, Tp5g14430, Tp5g14670, Tp5g14680,
Tp5g15750, Tp5g15850, Tp5g16000, Tp5g16690, Tp5g16750, Tp5g16890, Tp5g16970, Tp5g17020, Tp5g17100, Tp5g17220, Tp5g17360, Tp5g17460, Tp5g18280, Tp5g18650, Tp5g19120, Tp5g19250, Tp5g19410, Tp5g19590, Tp5g19910, Tp5g20190, Tp5g20840, Tp5g21030, Tp5g21300, Tp5g21340, Tp5g21700,
Tp5g21910, Tp5g21980, Tp5g22070, Tp5g22250, Tp5g22270, Tp5g22650, Tp5g22740, Tp5g22830, Tp5g23000, Tp5g23170, Tp5g23240, Tp5g23580, Tp5g23810, Tp5g23840, Tp5g23870, Tp5g24030, Tp5g24130, Tp5g24140, Tp5g24300, Tp5g24370, Tp5g24430, Tp5g24440, Tp5g24570, Tp5g24800, Tp5g24830,
Tp5g24920, Tp5g25270, Tp5g25460, Tp5g25850, Tp5g26170, Tp5g26350, Tp5g26510, Tp5g26660, Tp5g26670, Tp5g26780, Tp5g26840, Tp5g26920, Tp5g26960, Tp5g27090, Tp5g27280, Tp5g27340, Tp5g27940, Tp5g28090, Tp5g28520, Tp5g28540, Tp5g28780, Tp5g28790, Tp5g28800, Tp5g28850, Tp5g28920,
Tp5g29030, Tp5g29150, Tp5g29190, Tp5g29370, Tp5g29380, Tp5g29630, Tp5g29930, Tp5g30140, Tp5g30170, Tp5g30210, Tp5g30260, Tp5g30540, Tp5g30690, Tp5g30980, Tp5g30990, Tp5g31070, Tp5g31160, Tp5g31460, Tp5g31530, Tp5g31690, Tp5g31820, Tp5g31850, Tp5g31990, Tp5g32000, Tp5g32010,
Tp5g32070, Tp5g32130, Tp5g32180, Tp5g32260, Tp5g32440, Tp5g32500, Tp5g32730, Tp5g32780, Tp5g32790, Tp5g32850, Tp5g32870, Tp5g33010, Tp5g33060, Tp5g33270, Tp5g33370, Tp5g33640, Tp5g33670, Tp5g33680, Tp5g33710, Tp5g33720, Tp5g33840, Tp5g33910, Tp5g33920, Tp5g33940, Tp5g34350,
Tp5g34410, Tp5g34510, Tp5g34590, Tp5g34710, Tp5g34900, Tp5g34930, Tp5g35010, Tp5g35030, Tp5g35070, Tp5g35110, Tp5g35160, Tp5g35440, Tp5g35460, Tp5g35530, Tp5g35610, Tp5g35760, Tp5g35780, Tp5g35800, Tp5g35820, Tp5g35920, Tp5g35950, Tp5g36020, Tp6g00210, Tp6g00230, Tp6g00410,
Tp6g00540, Tp6g00600, Tp6g00610, Tp6g00690, Tp6g00700, Tp6g00740, Tp6g00810, Tp6g01040, Tp6g01060, Tp6g01210, Tp6g01430, Tp6g01560, Tp6g01680, Tp6g01760, Tp6g01770, Tp6g01930, Tp6g01940, Tp6g01990, Tp6g02170, Tp6g02420, Tp6g02500, Tp6g02510, Tp6g02670, Tp6g03100, Tp6g03110,
Tp6g03250, Tp6g03350, Tp6g03480, Tp6g03670, Tp6g03680, Tp6g03800, Tp6g03830, Tp6g03900, Tp6g03910, Tp6g03920, Tp6g04100, Tp6g04940, Tp6g05390, Tp6g05570, Tp6g05630, Tp6g05690, Tp6g06190, Tp6g06340, Tp6g06740, Tp6g06830, Tp6g06840, Tp6g06990, Tp6g07040, Tp6g07300, Tp6g07370,
Tp6g07410, Tp6g07730, Tp6g08150, Tp6g08640, Tp6g08650, Tp6g09240, Tp6g09370, Tp6g09600, Tp6g09840, Tp6g10350, Tp6g10450, Tp6g10710, Tp6g11600, Tp6g11650, Tp6g11850, Tp6g12320, Tp6g12630, Tp6g12640, Tp6g12700, Tp6g12990, Tp6g13000, Tp6g13020, Tp6g13140, Tp6g13280, Tp6g13560,
Tp6g13640, Tp6g14080, Tp6g14600, Tp6g14670, Tp6g14710, Tp6g14740, Tp6g14770, Tp6g14780, Tp6g14930, Tp6g15030, Tp6g15340, Tp6g15430, Tp6g15490, Tp6g15500, Tp6g15670, Tp6g15820, Tp6g15910, Tp6g15960, Tp6g16000, Tp6g16020, Tp6g16150, Tp6g16290, Tp6g16440, Tp6g16510, Tp6g16630,
Tp6g16880, Tp6g17010, Tp6g17740, Tp6g17760, Tp6g17920, Tp6g18090, Tp6g18270, Tp6g18320, Tp6g18380, Tp6g18410, Tp6g18530, Tp6g18550, Tp6g18610, Tp6g18650, Tp6g18740, Tp6g18770, Tp6g18880, Tp6g18970, Tp6g19050, Tp6g19060, Tp6g19080, Tp6g19130, Tp6g19310, Tp6g19400, Tp6g19470,
Tp6g19500, Tp6g19600, Tp6g19730, Tp6g19850, Tp6g20040, Tp6g20160, Tp6g20170, Tp6g20180, Tp6g20330, Tp6g20410, Tp6g20490, Tp6g20810, Tp6g21010, Tp6g21080, Tp6g21170, Tp6g21190, Tp6g21280, Tp6g21350, Tp6g21650, Tp6g21700, Tp6g21750, Tp6g22000, Tp6g22280, Tp6g22700, Tp6g22840,
Tp6g22890, Tp6g23090, Tp6g23130, Tp6g23160, Tp6g23190, Tp6g23200, Tp6g23300, Tp6g23430, Tp6g23750, Tp6g24100, Tp6g24140, Tp6g24270, Tp6g24370, Tp6g24570, Tp6g24700, Tp6g24770, Tp6g24790, Tp6g24820, Tp6g24950, Tp6g25310, Tp6g25410, Tp6g25480, Tp6g25490, Tp6g25620, Tp6g25670,
Tp6g25740, Tp6g25780, Tp6g25860, Tp6g26150, Tp6g26190, Tp6g26200, Tp6g26520, Tp6g26530, Tp6g26700, Tp6g26760, Tp6g27220, Tp6g27280, Tp6g27290, Tp6g27430, Tp6g27500, Tp6g27550, Tp6g27610, Tp6g27620, Tp6g27780, Tp6g27920, Tp6g27940, Tp6g28130, Tp6g28300, Tp6g28310, Tp6g28330,
Tp6g28390, Tp6g28430, Tp6g28500, Tp6g28730, Tp6g28900, Tp6g29200, Tp6g29220, Tp6g29280, Tp6g29920, Tp6g30020, Tp6g30030, Tp6g30040, Tp6g30170, Tp6g30230, Tp6g30260, Tp6g30340, Tp6g30600, Tp6g30620, Tp6g30770, Tp6g31010, Tp6g31040, Tp6g31060, Tp6g31130, Tp6g31610, Tp6g31630,
Tp6g31700, Tp6g32140, Tp6g32220, Tp6g32290, Tp6g32710, Tp6g32740, Tp6g33010, Tp6g33560, Tp6g33910, Tp6g34070, Tp6g34140, Tp6g34310, Tp6g34500, Tp6g34580, Tp6g34730, Tp6g34790, Tp6g34870, Tp6g35130, Tp6g35170, Tp6g35260, Tp6g35440, Tp6g35450, Tp6g35520, Tp6g35640, Tp6g35710,
Tp6g35940, Tp6g36300, Tp6g36310, Tp6g36740, Tp6g36850, Tp6g37250, Tp6g37280, Tp6g37430, Tp6g37590, Tp6g37810, Tp6g38300, Tp6g38330, Tp6g38350, Tp6g38500, Tp6g38590, Tp6g38610, Tp6g38850, Tp6g38920, Tp6g39050, Tp6g39350, Tp6g39400, Tp6g39460, Tp6g39540, Tp6g39630, Tp6g39700,
Tp6g39750, Tp6g40020, Tp6g40260, Tp6g40440, Tp6g40470, Tp6g40680, Tp6g40760, Tp6g40870, Tp6g40890, Tp6g41050, Tp6g41090, Tp6g41160, Tp6g41170, Tp7g00100, Tp7g00190, Tp7g00460, Tp7g00600, Tp7g00630, Tp7g00660, Tp7g00730, Tp7g01020, Tp7g01130, Tp7g01140, Tp7g01200, Tp7g01230,
Tp7g02350, Tp7g03500, Tp7g03750, Tp7g03850, Tp7g03970, Tp7g04020, Tp7g04390, Tp7g04430, Tp7g06340, Tp7g06540, Tp7g06610, Tp7g06630, Tp7g06790, Tp7g07190, Tp7g08040, Tp7g08050, Tp7g08160, Tp7g08260, Tp7g09150, Tp7g10480, Tp7g10540, Tp7g10960, Tp7g11130, Tp7g11240, Tp7g11290,
Tp7g11520, Tp7g11590, Tp7g12030, Tp7g12080, Tp7g12200, Tp7g12490, Tp7g12640, Tp7g12660, Tp7g12820, Tp7g12850, Tp7g12890, Tp7g12900, Tp7g13020, Tp7g13630, Tp7g13700, Tp7g13790, Tp7g13800, Tp7g13830, Tp7g13890, Tp7g14290, Tp7g14310, Tp7g14360, Tp7g14420, Tp7g14590, Tp7g14650,
Tp7g14710, Tp7g14850, Tp7g15320, Tp7g15420, Tp7g15550, Tp7g15810, Tp7g15840, Tp7g15950, Tp7g15990, Tp7g16060, Tp7g16110, Tp7g16360, Tp7g16440, Tp7g16470, Tp7g16560, Tp7g16730, Tp7g16830, Tp7g17290, Tp7g17390, Tp7g17610, Tp7g17890, Tp7g17900, Tp7g17980, Tp7g18040, Tp7g18190,
Tp7g18240, Tp7g18280, Tp7g18330, Tp7g18410, Tp7g18420, Tp7g18750, Tp7g18940, Tp7g19020, Tp7g19210, Tp7g19670, Tp7g19700, Tp7g19730, Tp7g20010, Tp7g20050, Tp7g20410, Tp7g20430, Tp7g20640, Tp7g20980, Tp7g21040, Tp7g21100, Tp7g21150, Tp7g21160, Tp7g21380, Tp7g21560, Tp7g21670,
Tp7g21730, Tp7g21980, Tp7g22240, Tp7g22310, Tp7g22450, Tp7g22490, Tp7g22730, Tp7g22810, Tp7g22850, Tp7g22960, Tp7g23040, Tp7g23070, Tp7g23190, Tp7g23310, Tp7g23530, Tp7g23540, Tp7g23670, Tp7g23740, Tp7g23920, Tp7g23940, Tp7g24020, Tp7g24040, Tp7g24080, Tp7g24120, Tp7g24180,
Tp7g24290, Tp7g24330, Tp7g24590, Tp7g24750, Tp7g24870, Tp7g24950, Tp7g25320, Tp7g25380, Tp7g25400, Tp7g25410, Tp7g25460, Tp7g25520, Tp7g25600, Tp7g25610, Tp7g25650, Tp7g25660, Tp7g25740, Tp7g25840, Tp7g25850, Tp7g25970, Tp7g26030, Tp7g26280, Tp7g26430, Tp7g26440, Tp7g26610,
Tp7g26950, Tp7g27020, Tp7g27220, Tp7g27710, Tp7g27940, Tp7g27960, Tp7g28270, Tp7g28470, Tp7g28650, Tp7g29030, Tp7g29040, Tp7g29180, Tp7g29220, Tp7g29560, Tp7g29700, Tp7g29780, Tp7g29860, Tp7g30000, Tp7g30060, Tp7g30260, Tp7g30340, Tp7g30370, Tp7g30410, Tp7g30420, Tp7g30650,
Tp7g30820, Tp7g31400, Tp7g31610, Tp7g31630, Tp7g31790, Tp7g31910, Tp7g32010, Tp7g32110, Tp7g32200, Tp7g32220, Tp7g32330, Tp7g32470, Tp7g32720, Tp7g33010, Tp7g33050, Tp7g33110, Tp7g33150, Tp7g33580, Tp7g33600, Tp7g33670, Tp7g33700, Tp7g33730, Tp7g33860, Tp7g33930, Tp7g33940,
Tp7g34090, Tp7g34110, Tp7g34170, Tp7g34310, Tp7g34390, Tp7g34440, Tp7g34610, Tp7g34680, Tp7g34790, Tp7g34830, Tp7g34910, Tp7g35240, Tp7g35450, Tp7g35570, Tp7g35620, Tp7g35700, Tp7g35730, Tp7g35920, Tp7g36020, Tp7g36080, Tp7g36530, Tp7g36640, Tp7g36720, Tp7g36780, Tp7g36810,
Tp7g36870, Tp7g36880, Tp7g37030, Tp7g37200, Tp7g37250, Tp7g37300, Tp7g37350, Tp7g37390, Tp7g37410, Tp7g37450, Tp7g37460, Tp7g37480, Tp7g37510, Tp7g37570

Regulon: Tp1g25090 targets
